Transport in Sulfitobacter pseudonitzschiae SMR1
Subsystem of EMBL GEMs Sulfitobacter pseudonitzschiae SMR1, a genome-scale metabolic model of Sulfitobacter pseudonitzschiae SMR1. It holds 62 reactions and 72 genes.
The model file names no subsystems; reactions are grouped by the subsystem or pathway that their identifiers have in BiGG, VMH, KEGG or MetaCyc, so a group may be only a fragment of its pathway.

- H+ [extracellular space] + 2-Phosphoglycolate [extracellular space] <=> 2-Phosphoglycolate [cytosol] + H+ [cytosol]. 2 Phosphoglycolate transport inout via proton symport, no gene assigned.
- 3'-AMP [extracellular space] + H+ [extracellular space] <=> H+ [cytosol] + 3'-AMP [cytosol]. 3  AMP transport inout via proton symport, no gene assigned.
- 3'-cmp [extracellular space] + H+ [extracellular space] <=> H+ [cytosol] + 3'-cmp [cytosol]. 3  CMP transport in via proton symport, no gene assigned.
- 3'-GMP [extracellular space] + H+ [extracellular space] <=> H+ [cytosol] + 3'-GMP [cytosol]. Guanosine 3  phsophate transport inout via proton symport, no gene assigned.
- 3'-UMP [extracellular space] + H+ [extracellular space] <=> H+ [cytosol] + 3'-UMP [cytosol]. 3  UMP transport in via proton symport, no gene assigned.
- 4-Aminobenzoate [extracellular space] <=> 4-Aminobenzoate [cytosol]. 4 aminobenzoate extracellular to cytosol, no gene assigned.
- L-Asparagine [extracellular space] + H+ [extracellular space] <=> L-Asparagine [cytosol] + H+ [cytosol]. L asparagine reversible transport via proton symport, no gene assigned.
- Cadmium [cytosol] + H+ [extracellular space] + Potassium [extracellular space] => H+ [cytosol] + Potassium [cytosol] + Cadmium [extracellular space]. Cadminum transport out via antiport, encoded by WP_089419362.1.
- ATP [cytosol] + H2O [cytosol] + Cellulose (n=6 repeating units) [extracellular space] => ADP [cytosol] + H+ [cytosol] + Phosphate [cytosol] + Cellulose (n=6 repeating units) [cytosol]. Oligo-cellulose (6) transport via ABC system, no gene assigned.
- ATP [cytosol] + H2O [cytosol] + Choline sulfate [extracellular space] => ADP [cytosol] + H+ [cytosol] + Phosphate [cytosol] + Choline sulfate [cytosol]. Choline sulfate transport in via ABC system, no gene assigned.
- Citrate [extracellular space] + H+ [extracellular space] + Nickel [extracellular space] => Citrate [cytosol] + H+ [cytosol] + Nickel [cytosol]. Citrate transport in via Ni complex, no gene assigned.
- Co2+ [cytosol] <=> Co2+ [extracellular space]. Cobalt (Co+2) transport via diffusion (extracellular to cytoplasm), encoded by WP_089421955.1.
- H+ [extracellular space] + Diacetyl [cytosol] => H+ [cytosol] + Diacetyl [extracellular space]. Diacetyl transport out via proton antiport, no gene assigned.
- D-Alanine [extracellular space] + H+ [extracellular space] <=> D-Alanine [cytosol] + H+ [cytosol]. D-alanine transport via proton symport, encoded by WP_089421457.1.
- Dodecanoate (n-C12:0) [periplasm] + H+ [periplasm] => Dodecanoate (n-C12:0) [cytosol] + H+ [cytosol]. Dodecanoate transport via proton symport, encoded by WP_089422355.1.
- H+ [extracellular space] + D-Serine [extracellular space] <=> H+ [cytosol] + D-Serine [cytosol]. D-serine transport via proton symport, encoded by WP_089421457.1.
- 1-deoxy-D-xylulose [extracellular space] <=> 1-deoxy-D-xylulose [periplasm]. 1-deoxy-d-xyluose transport, no gene assigned.
- ATP [cytosol] + H2O [cytosol] + Fe2+ [extracellular space] => ADP [cytosol] + Fe2+ [cytosol] + H+ [cytosol] + Phosphate [cytosol]. Iron (II) transport via ABC system, encoded by WP_089423199.1.
- ATP [cytosol] + H2O [cytosol] + Fe3+ [extracellular space] => ADP [cytosol] + Fe3+ [cytosol] + H+ [cytosol] + Phosphate [cytosol]. Iron (III) transport via ABC system (EC 3.6.3.30), encoded by WP_089423199.1.
- ATP [cytosol] + H2O [cytosol] + 2 Citrate [extracellular space] + Fe3+ [extracellular space] => ADP [cytosol] + 2 Citrate [cytosol] + Fe3+ [cytosol] + H+ [cytosol] + Phosphate [cytosol]. Iron  III  dicitrate transport via ABC system, encoded by WP_089419114.1 and WP_089422535.1 and WP_089422701.1.
- Phosphoenolpyruvate [cytosol] + D-Fructose [extracellular space] => D-Fructose 1-phosphate [cytosol] + Pyruvate [cytosol]. D-fructose transport via PEP:Pyr PTS, encoded by WP_089421636.1 or (WP_089420784.1 and WP_089421220.1 and WP_089421636.1).
- D-Galactonate [extracellular space] + H+ [extracellular space] <=> D-Galactonate [cytosol] + H+ [cytosol]. D-galactonate transport via proton symport, reversible, no gene assigned.
- H+ [extracellular space] + D Galactarate [extracellular space] => H+ [cytosol] + D Galactarate [cytosol]. Galactarate transport in via proton symport, no gene assigned.
- ATP [cytosol] + H2O [cytosol] + D-Glucose [extracellular space] => ADP [cytosol] + D-Glucose [cytosol] + H+ [cytosol] + Phosphate [cytosol]. D-glucose transport via ABC system (EC 3.6.3.17), encoded by WP_089422018.1 and WP_089422019.1 and WP_089422395.1.
- ATP [cytosol] + H2O [cytosol] + L-Glutamine [extracellular space] => ADP [cytosol] + L-Glutamine [cytosol] + H+ [cytosol] + Phosphate [cytosol]. L-glutamine transport via ABC system (EC 3.6.3.21), encoded by WP_089421782.1 and WP_089422571.1 and WP_089423031.1.
- ATP [cytosol] + H2O [cytosol] + L-Glutamate [extracellular space] => ADP [cytosol] + L-Glutamate [cytosol] + H+ [cytosol] + Phosphate [cytosol]. L-glutamate transport via ABC system (EC 3.6.3.21), encoded by WP_089422571.1 and WP_089423031.1.
- Glycine betaine [extracellular space] + H+ [extracellular space] <=> Glycine betaine [cytosol] + H+ [cytosol]. Glycine betaine transport via proton symport, reversible, encoded by WP_089420195.1.
- ATP [cytosol] + H2O [cytosol] + Glycerol 3-phosphate [extracellular space] => ADP [cytosol] + Glycerol 3-phosphate [cytosol] + H+ [cytosol] + Phosphate [cytosol]. Sn-Glycerol 3-phosphate transport via ABC system (EC 3.6.3.20), encoded by WP_089422414.1 and WP_089422415.1 and WP_089422416.1.
- H+ [extracellular space] + L-Histidine [extracellular space] <=> H+ [cytosol] + L-Histidine [cytosol]. L histidine reversible transport via proton symport, encoded by WP_089422039.1.
- ATP [cytosol] + H2O [cytosol] + Maltose [extracellular space] => ADP [cytosol] + H+ [cytosol] + Maltose [cytosol] + Phosphate [cytosol]. Maltose transport via ABC system (EC 3.6.3.19), encoded by WP_089422018.1 and WP_089422019.1 and WP_089422395.1.
- ATP [cytosol] + H2O [cytosol] + Maltoheptaose [extracellular space] => ADP [cytosol] + H+ [cytosol] + Maltoheptaose [cytosol] + Phosphate [cytosol]. MALTHPabc, encoded by WP_089422018.1 and WP_089422019.1 and WP_089422395.1.
- H+ [extracellular space] + D-Mannose 6-phosphate [extracellular space] <=> H+ [cytosol] + D-Mannose 6-phosphate [cytosol]. MAN6P transport inout via proton symport, no gene assigned.
- Magnesium [extracellular space] => Magnesium [cytosol]. Magnesium transport in/out via permease (no H+), encoded by WP_089419523.1 or WP_089421955.1.
- ATP [cytosol] + H2O [cytosol] + Mn2+ [extracellular space] => ADP [cytosol] + H+ [cytosol] + Mn2+ [cytosol] + Phosphate [cytosol]. Manganese transport via ABC system (EC 3.6.3.35), encoded by WP_089422076.1 or (WP_089421432.1 and WP_089421433.1 and WP_089421434.1 and WP_089422343.1).
- H+ [periplasm] + Ammonium [periplasm] => H+ [cytosol] + Ammonium [cytosol]. Ammonia ireversible transport (periplasm), encoded by WP_089421936.1.
- H+ [periplasm] + Undecaprenyl diphosphate galactose-rhamnose-mannose-abequose-acetyl [cytosol] => H+ [cytosol] + Undecaprenyl diphosphate galactose-rhamnose-mannose-abequose-acetyl [periplasm]. O-antigen unit (O5) translocase, no gene assigned.
- Undecaprenyl diphosphate galactose-rhamnose-mannose-abequose-acetyl [periplasm] => Undecaprenyl diphosphate galactose-rhamnose-mannose-abequose-acetyl [extracellular space]. O-antigen unit (O5) translocase, no gene assigned.
- H+ [periplasm] + Octadecanoate (n-C18:0) [periplasm] => H+ [cytosol] + Octadecanoate (n-C18:0) [cytosol]. Octadecanoate transport via proton symport, encoded by WP_089422384.1.
- H+ [periplasm] + Octadecenoate (n-C18:1) [periplasm] => H+ [cytosol] + Octadecenoate (n-C18:1) [cytosol]. Octadecenoate transport via proton symport, encoded by WP_089422384.1.
- Phthiocerol dimycocerosate A (Mtb) [cytosol] => Phthiocerol dimycocerosate A (Mtb) [extracellular space]. Pdima translocase, no gene assigned.
- ATP [cytosol] + H2O [cytosol] + Phosphate [extracellular space] => ADP [cytosol] + H+ [cytosol] + 2 Phosphate [cytosol]. Phosphate transport via ABC system (EC 3.6.3.27), encoded by WP_089420273.1.
- ATP [cytosol] + H2O [cytosol] + Putrescine [extracellular space] => ADP [cytosol] + H+ [cytosol] + Phosphate [cytosol] + Putrescine [cytosol]. Putrescine transport via ABC system (EC 3.6.3.31), encoded by (WP_089419729.1 and WP_089419730.1 and WP_089420202.1 and WP_089420204.1) or (WP_089420116.1 and WP_089420117.1 and WP_089420118.1 and WP_089420119.1) or (WP_089421797.1 and WP_089421798.1 and WP_089421799.1 and WP_089422370.1).
- Putrescine [cytosol] + Agmatine [periplasm] <=> Agmatine [cytosol] + Putrescine [periplasm]. Agmatine/putrescine antiporter (periplasm), encoded by WP_089422376.1.
- ATP [cytosol] + H2O [cytosol] + D-Ribose [extracellular space] => ADP [cytosol] + H+ [cytosol] + Phosphate [cytosol] + D-Ribose [cytosol]. D-ribose transport via ABC system (EC 3.6.3.17), encoded by WP_089422018.1 and WP_089422019.1 and WP_089422395.1.
- ATP [cytosol] + H2O [cytosol] + L-Serine [periplasm] => ADP [cytosol] + H+ [cytosol] + Phosphate [cytosol] + L-Serine [cytosol]. L-serine transport via ABC system (periplasm), encoded by WP_089420280.1 and WP_089420281.1 and WP_089420282.1 and WP_089420283.1 and WP_089420284.1.
- H+ [extracellular space] + Sulfate [extracellular space] => H+ [cytosol] + Sulfate [cytosol]. Sulfate transport in via proton symport, encoded by WP_089420181.1 or WP_089422781.1 or WP_089422995.1.
- ATP [cytosol] + H2O [cytosol] + Spermidine [extracellular space] => ADP [cytosol] + H+ [cytosol] + Phosphate [cytosol] + Spermidine [cytosol]. Spermidine transport via ABC system (EC 3.6.3.31), encoded by (WP_089419729.1 and WP_089419730.1 and WP_089420202.1 and WP_089420204.1) or (WP_089420116.1 and WP_089420117.1 and WP_089420118.1 and WP_089420119.1).
- Sulfur [extracellular space] <=> Sulfur [cytosol]. Sulfur diffusion, spontaneous (no gene).
- ATP [cytosol] + H2O [cytosol] + Sulfate [extracellular space] => ADP [cytosol] + H+ [cytosol] + Phosphate [cytosol] + Sulfate [cytosol]. Sulfate transport via ABC system (EC 3.6.3.25), encoded by WP_089422781.1.
- Succinate [cytosol] + L-tartrate [extracellular space] <=> L-tartrate [cytosol] + Succinate [extracellular space]. Tartrate/succinate antiporter, encoded by WP_089421525.1.
- ATP [cytosol] + H2O [cytosol] + Thiamin [extracellular space] => ADP [cytosol] + H+ [cytosol] + Phosphate [cytosol] + Thiamin [cytosol]. Thiamine transport via ABC system, encoded by WP_089421537.1 and WP_089421538.1 and WP_089421539.1.
- ATP [cytosol] + H2O [cytosol] + Trehalose [extracellular space] => ADP [cytosol] + H+ [cytosol] + Phosphate [cytosol] + Trehalose [cytosol]. Trehalose  transport via ABC system, encoded by WP_089422018.1 and WP_089422019.1 and WP_089422395.1.
- ATP [cytosol] + H2O [cytosol] + Thiosulfate [extracellular space] => ADP [cytosol] + H+ [cytosol] + Phosphate [cytosol] + Thiosulfate [cytosol]. Thiosulfate transport via ABC system (EC 3.6.3.25), encoded by WP_089422781.1.
- H+ [periplasm] + Tetradecanoate (n-C14:0) [periplasm] => H+ [cytosol] + Tetradecanoate (n-C14:0) [cytosol]. Tetradecanoate transport via proton symport, encoded by WP_089422355.1.
- H+ [extracellular space] + Uracil [extracellular space] => H+ [cytosol] + Uracil [cytosol]. Uracil transport in via proton symport, encoded by WP_089422283.1.
- H+ [extracellular space] + Urate [extracellular space] <=> H+ [cytosol] + Urate [cytosol]. Urate permease, encoded by WP_089419148.1.
- H+ [extracellular space] + Xanthine [extracellular space] => H+ [cytosol] + Xanthine [cytosol]. Xanthine transport in via proton symport, encoded by WP_089419148.1 or WP_089421427.1.
- ATP [cytosol] + H2O [cytosol] + D-Xylose [extracellular space] => ADP [cytosol] + H+ [cytosol] + Phosphate [cytosol] + D-Xylose [cytosol]. D-xylose transport via ABC system, encoded by (WP_089419205.1 and WP_089419206.1 and WP_089420633.1) or (WP_089419614.1 and WP_089419615.1 and WP_089419616.1) or (WP_089422018.1 and WP_089422019.1 and WP_089422395.1) or (WP_089419188.1 and WP_089419189.1 and WP_089419190.1 and WP_089420890.1 and WP_089420891.1).
- ATP [cytosol] + H2O [cytosol] + Cu2+ [extracellular space] => ADP [cytosol] + Cu2+ [cytosol] + H+ [cytosol] + Phosphate [cytosol]. Copper transport via ABC system (EC 3.6.3.4), encoded by WP_089420105.1.
- ATP [cytosol] + Cu2+ [cytosol] + H2O [cytosol] => ADP [cytosol] + H+ [cytosol] + Phosphate [cytosol] + Cu2+ [extracellular space]. Copper export via ATPase (EC 3.6.3.4), encoded by WP_089419595.1 or WP_089420105.1.
- Zinc [cytosol] + H+ [extracellular space] + Potassium [extracellular space] => H+ [cytosol] + Potassium [cytosol] + Zinc [extracellular space]. Zinc transport out via antiport, encoded by WP_089419362.1.
- ATP [cytosol] + H2O [cytosol] + Zinc [extracellular space] => ADP [cytosol] + H+ [cytosol] + Phosphate [cytosol] + Zinc [cytosol]. Zinc transport via ABC system (EC 3.6.3.5), encoded by WP_089422076.1.